CHD3, CHD4, CHD5 subfamily

Organism: Caenorhabditis elegans
Source: Reactome R-CEL-9943965

Inferred computationally, by protein orthology, from the curated human pathway; names of forms and residue numbers follow that pathway's proteins.

Evidence (PubMed): 32251276, 39221830, 27235397, 35798615, 34725129

Parent pathway: CHD chromatin remodelers
Contains the pathways:
- NuRD complex assembly

Members (sub-pathways included) (22): Y43F4B.10, chd-3, dcp-66, hda-1, hda-2, hda-3, his-1, his-2, his-40, his-71, htz-1, let-418, lin-40, lin-53, mbd-2, mep-1, nhr-41, nhr-91, rba-1, smo-1, ubc-9, ztf-16